Cholesterol metabolism in Dechlorosoma suillum PS
Subsystem of AGORA2 Dechlorosoma suillum PS, a genome-scale metabolic model of Dechlorosoma suillum PS, version 2.01. It holds 4 reactions and 4 genes.

1. Dimethylallyltranstransferase (DMATT), EC 2.5.1.1
   Dimethylallyl diphosphate + Isopentenyl diphosphate → Geranyl diphosphate + Diphosphate  (cytosol)
   Genes: unknown gene and DSUI_RS17205 and DSUI_RS00760 and unknown gene

2. Geranyltranstransferase (GRTT), EC 2.5.1.10
   Geranyl diphosphate + Isopentenyl diphosphate → Farnesyl diphosphate + Diphosphate  (cytosol)
   Genes: unknown gene and DSUI_RS00760 and DSUI_RS17205 and unknown gene

3. Farnesyltranstransferase (FRTT), EC 2.5.1.29
   Farnesyl diphosphate + Isopentenyl diphosphate → 2-trans,6-trans,10-trans-geranylgeranyl diphosphate(3-) + Diphosphate  (cytosol)
   Genes: DSUI_RS00760 or DSUI_RS04785

4. Farnesyltranstransferase (Trans, Trans, Cis-Geranylgeranyl Diphosphate-Generating) (FT), EC 2.5.1.-
   Farnesyl diphosphate + Isopentenyl diphosphate → Diphosphate + trans,trans,cis-Geranylgeranyl diphosphate  (cytosol)
   Genes: DSUI_RS13165